Organism: Homo sapiens

Components:
COL4A6 (Collagen alpha-6(IV) chain, UniProt Q14031)
SLC38A12 (Putative sodium-coupled neutral amino acid transporter 12, UniProt Q8NE00)
CHODL (Chondrolectin, UniProt Q9H9P2)

hu.MAP: huMAP3_13457.1
Evidence: machine learning method evidence used in automatic assertion (ECO:0008004)

Complex: Predicted complex CHODL-COL4A6-SLC38A12
Complex Portal accession: CPX-16476